Acetyl-CoA biosynthesis in Maridesulfovibrio hydrothermalis AM13 = DSM 14728

Class: Metabolic intermediate biosynthesis. Proteins placed by automatic annotation (unreviewed entries).

Sub-pathway: acetyl-CoA from acetate
Step 1 of 2: acetate kinase (EC 2.7.2.1). Genes: ackA (DESAM_22664, L0RHA1)
  acetate + ATP = acetyl phosphate + ADP [RHEA:11352]
Step 2 of 2: phosphate acetyltransferase (EC 2.3.1.8). Genes: pta (DESAM_20170, L0RA79), pta (DESAM_22665, L0RFE6)
  acetyl-CoA + phosphate = acetyl phosphate + CoA [RHEA:19521]
